Organism: Symbiodinium pilosum. Proteins placed by automatic annotation (unreviewed entries).

Member: 2-methoxy-6-polyprenyl-1,4-benzoquinol methylase (EC 2.1.1.201). Genes: hslU (SPIL2461_LOCUS11391, A0A812S269)
  a 2-methoxy-6-(all-trans-polyprenyl)benzene-1,4-diol + S-adenosyl-L-methionine = a 5-methoxy-2-methyl-3-(all-trans-polyprenyl)benzene-1,4-diol + S-adenosyl-L-homocysteine + H(+) [RHEA:28286]
Member: 3-demethylubiquinol 3-O-methyltransferase (EC 2.1.1.64); polyprenyldihydroxybenzoate methyltransferase (EC 2.1.1.114). Genes: mtaD (SPIL2461_LOCUS97, A0A812ISU8)
  a 3-demethylubiquinol + S-adenosyl-L-methionine = a ubiquinol + S-adenosyl-L-homocysteine + H(+) [RHEA:44380]
  a 3-demethylubiquinone + S-adenosyl-L-methionine = a ubiquinone + S-adenosyl-L-homocysteine [RHEA:81215]
  a 3,4-dihydroxy-5-(all-trans-polyprenyl)benzoate + S-adenosyl-L-methionine = a 4-hydroxy-3-methoxy-5-(all-trans-polyprenyl)benzoate + S-adenosyl-L-homocysteine + H(+) [RHEA:44452]

Pathway: ubiquinone biosynthesis (cofactor biosynthesis) in Symbiodinium pilosum.
